L-valine degradation in Tsukamurella spumae

Class: Amino-acid degradation. Proteins placed by automatic annotation (unreviewed entries).

Member: 3-hydroxyisobutyrate dehydrogenase (EC 1.1.1.31). Genes: mmsB (HF999_09110, A0A846WZA2)
  3-hydroxy-2-methylpropanoate + NAD(+) = 2-methyl-3-oxopropanoate + NADH + H(+) [RHEA:17681]
